Carbohydrate-active enzymes of one genome, by CAZy family (locus or protein name [GenBank protein]).
Glycoside Hydrolases (GH) in 16 proteins; GlycosylTransferases (GT) in 18 proteins; Carbohydrate Esterases (CE) in 1 proteins; Carbohydrate-Binding Modules (CBM) in 4 proteins

GH1
  QU662_07880 (LacG) [WLD85823.1]
GH2
  QU662_12010 (UidA) [WLD84619.1]
GH3
  QU662_11960 [WLD84609.1]
GH13
  QU662_00275 (TreC) [WLD84721.1]
  QU662_04865 [WLD85563.1]
GH25
  QU662_12085 [WLD84634.1]
GH32
  QU662_07125 [WLD83756.1]
GH73
  QU662_10130 [WLD84294.1]
  QU662_06115 [WLD83608.1]
  QU662_02775 [WLD85165.1]
  QU662_08350 [WLD83966.1]
GH170
  QU662_08390 [WLD83973.1]
  QU662_10870 [WLD84423.1]
GHnc
  QU662_09875 [WLD84246.1]
  QU662_07400 [WLD83801.1]
  QU662_08915 [WLD84073.1]
GT2
  QU662_09605 [WLD84200.1]
  QU662_01305 [WLD84893.1]
  QU662_01600 [WLD84948.1]
  QU662_11135 [WLD84473.1]
  QU662_01280 [WLD84888.1]
GT4
  QU662_00885 [WLD84815.1]
  QU662_08635 [WLD84022.1]
  QU662_01300 [WLD84892.1]
  QU662_04650 (BshA) [WLD85521.1]
GT8
  QU662_10235 (GtfB) [WLD84314.1]
GT26
  QU662_01260 (TarA) [WLD84885.1]
GT28
  QU662_02620 [WLD85138.1]
  QU662_04475 [WLD85487.1]
GT51
  QU662_06630 (SgtB) [WLD83668.1]
  QU662_04610 [WLD85513.1]
  QU662_05895 [WLD85758.1]
GT119
  QU662_03095 [WLD85222.1]
  QU662_07335 [WLD83790.1]
CE9
  QU662_10465 (NagA) [WLD84355.1]
CBM50
  QU662_01850 [WLD85786.1]
  QU662_04755 (EbpS) [WLD85541.1]
CBM50+CBM50
  QU662_01405 [WLD84913.1]
CBM50+CBM50+CBM50
  QU662_00220 [WLD84711.1]

This is Staphylococcus haemolyticus F0718.